Glyoxylate and dicarboxylate metabolism in Peptostreptococcus sp. MV1 (metagenomic species pangenome msp_1063c)
Subsystem of Gut microbiome atlas model msp_1063c, a genome-scale metabolic model of Peptostreptococcus sp. MV1 (metagenomic species pangenome msp_1063c). It holds 6 reactions.
The model file names no subsystems; reactions are grouped by the subsystem or pathway that their identifiers have in BiGG, VMH, KEGG or MetaCyc, so a group may be only a fragment of its pathway.

1. Formate:NAD+ oxidoreductase (rxn00371), EC 1.2.1.2
   NAD + Formate → NADH + CO2  (cytosol)

2. meso-Tartaric acid:NAD+ oxidoreductase (rxn01847), EC 1.1.1.93
   NADH + H+ + Oxaloglycolate → NAD + meso-Tartrate  (cytosol)

3. tartrate dehydrogenase (rxn04143), EC 1.1.1.93
   NADH + H+ + Oxaloglycolate → NAD + Tartrate  (cytosol)

4. Glycolate:NADP+ oxidoreductase (rxn00324), EC 1.1.1.79, 1.1.1.26
   NADPH + Glyoxalate + H+ → NADP + Glycolate  (cytosol)

5. (S)-2-Hydroxy-acid:oxygen 2-oxidoreductase (rxn00333), EC 1.1.3.15
   O2 + Glycolate → H2O2 + Glyoxalate  (cytosol)

6. Glycolate:NAD+ oxidoreductase (rxn00512), EC 1.1.1.26, 1.1.1.29
   NADH + Glyoxalate + H+ → NAD + Glycolate  (cytosol)